One subsystem of EMBL GEMs Aliiglaciecola lipolytica E3, a genome-scale metabolic model of Aliiglaciecola lipolytica E3: 12 reactions and 6 genes.
The model file names no subsystems; reactions are grouped by the subsystem or pathway that their identifiers have in BiGG, VMH, KEGG or MetaCyc, so a group may be only a fragment of its pathway.

- H2O + Two linked disacharide pentapeptide and tripeptide murein units (uncrosslinked, middle of chain) => D-Alanine + Two linked disacharide tetrapeptide and tripeptide murein units (uncrosslinked, middle of chain) in the periplasm. Murein D,D-carboxypeptidase (murein5p3p) (periplasm) (EC 3.4.16.4), encoded by WP_008844743.1.
- H2O + Two linked disacharide tetrapeptide and tripeptide murein units (uncrosslinked, middle of chain) => D-Alanine + Two linked disacharide tripeptide murein units (uncrosslinked, middle of chain) in the periplasm. Murein L,D-carboxypeptidase (murein4p3p) (periplasm) (EC 3.4.17.13), no gene assigned.
- 2 Undecaprenyl-diphospho-N-acetylmuramoyl-(N-acetylglucosamine)-L-ala-D-glu-meso-2,6-diaminopimeloyl-D-ala-D-ala [cytosol] => 2 H+ [cytosol] + 2 Undecaprenyl diphosphate [cytosol] + Two linked disacharide pentapeptide murein units (uncrosslinked, middle of chain) [periplasm]. Murein polymerizing transglycosylase, encoded by WP_008845821.1 or WP_040523322.1 or (WP_008844231.1 and WP_008845821.1) or (WP_008844231.1 and WP_040523322.1).
- Two linked disacharide pentapeptide murein units (uncrosslinked, middle of chain) => D-Alanine + Two disacharide linked murein units, pentapeptide crosslinked tetrapeptide (A2pm->D-ala) (middle of chain) in the periplasm. Murein crosslinking transpeptidase 1A:(A2pm->D-ala) (periplasm), encoded by WP_008844739.1 or WP_008845386.1 or WP_008845821.1 or WP_040523322.1.
- H2O + Two disacharide linked murein units, pentapeptide crosslinked tetrapeptide (A2pm->D-ala) (middle of chain) => D-Alanine + Two disacharide linked murein units, tetrapeptide corsslinked tetrapeptide (A2pm->D-ala) (middle of chain) in the periplasm. Murein D,D-carboxypeptidase (murein5px4p) (periplasm) (EC 3.4.16.4), encoded by WP_008844743.1.
- Two linked disacharide pentapeptide murein units (uncrosslinked, middle of chain) => D-Alanyl-D-alanine + Two disacharide linked murein units, pentapeptide corsslinked tripeptide (A2pm->A2pm) (middle of chain) in the periplasm. Murein crosslinking transpeptidase 1B:(A2pm->A2pm) (periplasm), encoded by WP_008845821.1 or WP_040523322.1.
- H2O + Two linked disacharide pentapeptide murein units (uncrosslinked, middle of chain) => D-Alanine + Two linked disacharide pentapeptide and tetrapeptide murein units (uncrosslinked, middle of chain) in the periplasm. Murein D,D-carboxypeptidase (murein5p5p) (periplasm) (EC 3.4.16.4), encoded by WP_008844743.1.
- H2O + Two linked disacharide pentapeptide and tetrapeptide murein units (uncrosslinked, middle of chain) => D-Alanine + Two linked disacharide tetrapeptide murein units (uncrosslinked, middle of chain) in the periplasm. Murein D,D-carboxypeptidase (murein5p4p) (periplasm) (EC 3.4.16.4), encoded by WP_008844743.1.
- H2O + Two linked disacharide tetrapeptide murein units (uncrosslinked, middle of chain) => D-Alanine + Two linked disacharide tetrapeptide and tripeptide murein units (uncrosslinked, middle of chain) in the periplasm. Murein L,D-carboxypeptidase (murein4p4p) (periplasm) (EC 3.4.17.13), no gene assigned.
- Undecaprenyl-diphospho-N-acetylmuramoyl-(N-acetylglucosamine)-L-ala-D-glu-meso-2,6-diaminopimeloyl-D-ala-D-ala [cytosol] + Two linked disacharide pentapeptide murein units (uncrosslinked, middle of chain) [periplasm] => H+ [cytosol] + Undecaprenyl diphosphate [cytosol] + Three linked disacharide pentapeptide murein units (uncrosslinked, middle of chain) [periplasm]. Murein polymerizing transglycosylase 2 (three linked units), encoded by WP_008845821.1 or WP_040523322.1 or (WP_008844231.1 and WP_008845821.1) or (WP_008844231.1 and WP_040523322.1).
- Three linked disacharide pentapeptide murein units (uncrosslinked, middle of chain) => 2 D-Alanine + Three disacharide linked murein units (pentapeptide crosslinked tetrapeptide (A2pm->D-ala) tetrapeptide corsslinked tetrapeptide (A2pm->D-ala)) (middle of chain) in the periplasm. Murein crosslinking transpeptidase 1A:(A2pm->D-ala) (periplasm), encoded by WP_008844739.1 or WP_008845386.1 or WP_008845821.1 or WP_040523322.1.
- H2O + Three disacharide linked murein units (pentapeptide crosslinked tetrapeptide (A2pm->D-ala) tetrapeptide corsslinked tetrapeptide (A2pm->D-ala)) (middle of chain) => D-Alanine + Three disacharide linked murein units (tetrapeptide crosslinked tetrapeptide (A2pm->D-ala) & tetrapeptide corsslinked tetrapeptide (A2pm->D-ala)) (middle of chain) in the periplasm. Murein D,D-carboxypeptidase (murein5px4px4p) (periplasm) (EC 3.4.16.4), encoded by WP_008844743.1.

Subsystem: Murein Biosynthesis